Organism: Hoeflea marina. Proteins placed by automatic annotation (unreviewed entries).

Sub-pathway: UDP-N-acetyl-alpha-D-glucosamine from N-acetyl-alpha-D-glucosamine 1-phosphate
Step 1 of 1: UDP-N-acetylglucosamine diphosphorylase (EC 2.7.7.23); glucosamine-1-phosphate N-acetyltransferase (EC 2.3.1.157). Genes: glmU (DFR52_101812, A0A317PRN2)
  N-acetyl-alpha-D-glucosamine 1-phosphate + UTP + H(+) = UDP-N-acetyl-alpha-D-glucosamine + diphosphate [RHEA:13509]
  alpha-D-glucosamine 1-phosphate + acetyl-CoA = N-acetyl-alpha-D-glucosamine 1-phosphate + CoA + H(+) [RHEA:13725]

Pathway: UDP-N-acetyl-alpha-D-glucosamine biosynthesis (nucleotide-sugar biosynthesis) in Hoeflea marina.
